Organism: Populus trichocarpa
Source: PlantRegMap
Method: promoter motif matches that lie in conserved elements or pass the FunTFBS conservation filter

Targets with a functional binding site (FunTFBS) (21):
Potri.001G058600, Potri.001G068800, Potri.001G281400, Potri.001G305100, Potri.002G081300, Potri.003G169400, Potri.003G221100, Potri.004G005900, Potri.006G096300, Potri.006G197300, Potri.007G066900, Potri.008G096000, Potri.010G094700, Potri.011G134800, Potri.012G023900, Potri.012G066600, Potri.012G102000, Potri.012G105100, Potri.014G048800, Potri.017G106800, Potri.019G085900

Targets with a motif in a conserved element (83):
Potri.001G010100, Potri.001G080300, Potri.001G081400, Potri.001G083900, Potri.001G090300, Potri.001G097400, Potri.001G104300, Potri.001G112400, Potri.001G156500, Potri.001G209900, Potri.001G256700, Potri.001G278400, Potri.001G315300, Potri.001G434200, Potri.001G468800, Potri.002G017300, Potri.002G044200, Potri.002G064600, Potri.002G099000, Potri.002G118300, Potri.002G251300, Potri.003G070200, Potri.003G073600, Potri.003G119700, Potri.003G195300,
Potri.004G076600, Potri.004G085000, Potri.004G112100, Potri.004G128100, Potri.004G205700, Potri.005G091100, Potri.005G143300, Potri.005G147900, Potri.005G154000, Potri.005G154300, Potri.005G195900, Potri.006G030400, Potri.006G049900, Potri.006G116300, Potri.006G183000, Potri.006G203800, Potri.006G248100, Potri.007G007000, Potri.007G091600, Potri.007G130800, Potri.008G040600, Potri.008G113600, Potri.009G076100, Potri.009G100400, Potri.009G108500,
Potri.010G129600, Potri.010G225800, Potri.010G250500, Potri.011G049400, Potri.011G058700, Potri.011G085200, Potri.011G096600, Potri.012G025900, Potri.012G070100, Potri.012G080800, Potri.012G131300, Potri.013G029400, Potri.013G076200, Potri.013G083400, Potri.013G129100, Potri.013G131700, Potri.013G131800, Potri.013G138200, Potri.013G138700, Potri.013G140200, Potri.013G141700, Potri.014G082500, Potri.014G126200, Potri.014G157300, Potri.014G157400,
Potri.014G188100, Potri.015G052500, Potri.015G082400, Potri.018G048000, Potri.018G141100, Potri.019G086800, Potri.T016300, Potri.T112800

Regulon: Potri.007G010800 targets
